MapMan bin: Cellular respiration > oxidative phosphorylation > ATP synthase complex > assembly > chaperone (ATP11)
Species: Olea europaea
Database: MapMan bin assignment (PLAZA 5.0)
Identifier: 2.4.6.3.2
Parent bin: Cellular respiration > oxidative phosphorylation > ATP synthase complex > assembly

Genes assigned to this bin (3):
- Oeu043091.1
- Oeu025561.1
- Oeu062327.1
